UDP-N-acetyl-alpha-D-glucosamine biosynthesis in Oleiagrimonas citrea

Class: Nucleotide-sugar biosynthesis. Proteins placed by automatic annotation (unreviewed entries).

Sub-pathway: UDP-N-acetyl-alpha-D-glucosamine from N-acetyl-alpha-D-glucosamine 1-phosphate
Step 1 of 1: UDP-N-acetylglucosamine diphosphorylase (EC 2.7.7.23); glucosamine-1-phosphate N-acetyltransferase (EC 2.3.1.157). Genes: glmU (HF690_12965, A0A846ZQK5)
  N-acetyl-alpha-D-glucosamine 1-phosphate + UTP + H(+) = UDP-N-acetyl-alpha-D-glucosamine + diphosphate [RHEA:13509]
  alpha-D-glucosamine 1-phosphate + acetyl-CoA = N-acetyl-alpha-D-glucosamine 1-phosphate + CoA + H(+) [RHEA:13725]
